Mannose type O-glycan biosynthesis - Scheffersomyces stipitis
KEGG pathway pic00515
Organism: Scheffersomyces stipitis (Eukaryotes > Fungi > Ascomycetes > Pichiomycetes)
Genes are placed on KEGG's reference pathway by orthology. The organism may not use every step.
Class: Metabolism > Glycan biosynthesis and metabolism

## Reactions
Dolichyl phosphate D-mannose + [Protein]-L-serine => (Man)1 (Ser/Thr)1. Dolichyl phosphate D-mannose + [Protein]-L-serine <=> Dolichyl phosphate + G13027 (R07620, EC 2.4.1.109). Catalysed by dolichyl-phosphate-mannose-protein mannosyltransferase: PTM6 (PICST_53466), PICST_57202, PMT2 (PICST_70572), PICST_72313, PICST_90238.
